# A0A8I6G2R9
Organism: Rattus norvegicus (translated from human by orthology)
Evidence: text mining, prediction, high-throughput screens or automatic expansion of pathway diagrams; not curated as such by hand
Identifier: A0A8I6G2R9

Text-mined or predicted regulation:
- Runx1 regulates transcription of A0A8I6G2R9 [PAZAR, DoRothEA confidence D; PMID 20019798]
- Transcription factors without a cited paper, each regulates transcription of A0A8I6G2R9: A0A8I5ZMQ8, Egr1, Ets1, Foxa1, Tal1, Tfap2c [PAZAR, DoRothEA confidence D]